EMBL GEMs Chrysiogenes arsenatis DSM 11915: Murein Recycling
Organism: Chrysiogenes arsenatis DSM 11915
25 reactions and 9 genes.
The model file names no subsystems; reactions are grouped by the subsystem or pathway that their identifiers have in BiGG, VMH, KEGG or MetaCyc, so a group may be only a fragment of its pathway.

reaction | equation | compartment | EC | gene rule | PMID
MDDEP4pp: Murein D,D-endopeptidase (murein4px4px4p) (periplasm) | H2O + Three disacharide linked murein units (tetrapeptide crosslinked tetrapeptide (A2pm->D-ala) & tetrapeptide corsslinked tetrapeptide (A2pm->D-ala)) (middle of chain) -> Three disacharide linked murein units (tetrapeptide crosslinked tetrapeptide (A2pm->D-ala), one uncrosslinked tetrapaptide) (middle of chain) | periplasm | - | - | -
MLTGY4pp: Murein lytic transglycosylase (murein4px4p4p) (periplasm) | Three disacharide linked murein units (tetrapeptide crosslinked tetrapeptide (A2pm->D-ala), one uncrosslinked tetrapaptide) (middle of chain) -> N-Acetyl-D-glucosamine(anhydrous)N-Acetylmuramyl-tetrapeptide + Two disacharide linked murein units, tetrapeptide corsslinked tetrapeptide (A2pm->D-ala) (middle of chain) | periplasm | - | WP_027390085.1 or WP_034763476.1 or WP_051321599.1 | -
AGM4PApp: N-Acetyl-D-glucosamine(anhydrous)N-Acetylmuramyl-tetrapeptide amidase (periplasm) | N-Acetyl-D-glucosamine(anhydrous)N-Acetylmuramyl-tetrapeptide + H2O -> L-alanine-D-glutamate-meso-2,6-diaminoheptanedioate-D-alanine + N-Acetyl-D-glucosamine(anhydrous)N-Acetylmuramic acid | periplasm | - | WP_027390172.1 | -
AGMt2pp: GlcNAc-anhMurNAc transport in via proton symport (periplasm) | N-Acetyl-D-glucosamine(anhydrous)N-Acetylmuramic acid [periplasm] + H+ [periplasm] -> N-Acetyl-D-glucosamine(anhydrous)N-Acetylmuramic acid [cytosol] + H+ [cytosol] | several | - | - | -
AGMH: N-Acetyl-D-glucosamine(anhydrous)N-Acetylmuramyl beta -1,4-N-acetylglucosaminidase | N-Acetyl-D-glucosamine(anhydrous)N-Acetylmuramic acid + H2O -> N-Acetyl-D-glucosamine + 1,6-anhydrous-N-Acetylmuramate | cytosol | - | WP_051321662.1 | -
ACGAMK: N-acetylglucosamine kinase | N-Acetyl-D-glucosamine + ATP -> N-Acetyl-D-glucosamine 6-phosphate + ADP + H+ | cytosol | 2.7.1.59 | - | -
ANHMK: 1,6-anhydrous-N-Acetylmuramate kinase | 1,6-anhydrous-N-Acetylmuramate + ATP + H2O -> N-acetylmuramate 6-phosphate + ADP + H+ | cytosol | - | - | -
AGM4Pt2pp: GlcNAc-anhMurNAc tetrapeptide transport in via proton symport (periplasm) | N-Acetyl-D-glucosamine(anhydrous)N-Acetylmuramyl-tetrapeptide [periplasm] + H+ [periplasm] -> N-Acetyl-D-glucosamine(anhydrous)N-Acetylmuramyl-tetrapeptide [cytosol] + H+ [cytosol] | several | - | - | -
AGM4PA: N-Acetyl-D-glucosamine(anhydrous)N-Acetylmuramyl-tetrapeptide amidase | N-Acetyl-D-glucosamine(anhydrous)N-Acetylmuramyl-tetrapeptide + H2O -> L-alanine-D-glutamate-meso-2,6-diaminoheptanedioate-D-alanine + N-Acetyl-D-glucosamine(anhydrous)N-Acetylmuramic acid | cytosol | - | WP_027390172.1 | -
4PCP: Tetrapeptide L,D-carboxypeptidase | L-alanine-D-glutamate-meso-2,6-diaminoheptanedioate-D-alanine + H2O -> L-alanine-D-glutamate-meso-2,6-diaminoheptanedioate + D-Alanine | cytosol | - | - | -
UM3PL: UDP-N-acetylmuramate:L-alanyl-gamma-D-glutamyl-meso-diaminopimelate ligase | L-alanine-D-glutamate-meso-2,6-diaminoheptanedioate + ATP + UDP-N-acetylmuramate -> ADP + H+ + Phosphate + UDP-N-acetylmuramoyl-L-alanyl-D-gamma-glutamyl-meso-2,6-diaminopimelate | cytosol | - | - | -
AGM4PH: N-Acetyl-D-glucosamine(anhydrous)N-Acetylmuramyl-tetrapeptide beta -1,4-N-acetylglucosaminidase | N-Acetyl-D-glucosamine(anhydrous)N-Acetylmuramyl-tetrapeptide + H2O -> N-Acetyl-D-glucosamine + 1,6-anhydrous-N-Acetylmuramyl-tetrapeptide | cytosol | - | WP_051321662.1 | -
AM4PA: Anhydrous-N-Acetylmuramyl-tetrapeptide amidase | 1,6-anhydrous-N-Acetylmuramyl-tetrapeptide + H2O -> L-alanine-D-glutamate-meso-2,6-diaminoheptanedioate-D-alanine + 1,6-anhydrous-N-Acetylmuramate | cytosol | - | WP_027390172.1 | -
MDDEP1pp: Murein D,D-endopeptidase (murein4px4p) (periplasm) | H2O + Two disacharide linked murein units, tetrapeptide corsslinked tetrapeptide (A2pm->D-ala) (middle of chain) -> Two linked disacharide tetrapeptide murein units (uncrosslinked, middle of chain) | periplasm | - | - | -
MLTGY1pp: Murein lytic transglycosylase (murein4p4p) (periplasm) | Two linked disacharide tetrapeptide murein units (uncrosslinked, middle of chain) -> 2 N-Acetyl-D-glucosamine(anhydrous)N-Acetylmuramyl-tetrapeptide | periplasm | - | WP_027390085.1 or WP_034763476.1 or WP_051321599.1 | -
MLDEP1pp: Murein L,D-endopeptidase (murein3px3p) (periplasm) | H2O + Two disacharide linked murein units, tripeptide crosslinked tripeptide (A2pm->A2pm) (middle of chain) -> Two linked disacharide tripeptide murein units (uncrosslinked, middle of chain) | periplasm | - | WP_027389049.1 or WP_027389634.1 or WP_051321422.1 or WP_051321659.1 | -
MLTGY3pp: Murein lytic transglycosylase (murein3p3p) (periplasm) | Two linked disacharide tripeptide murein units (uncrosslinked, middle of chain) -> 2 N-Acetyl-D-glucosamine(anhydrous)N-Acetylmuramyl-tripeptide | periplasm | - | WP_027390085.1 or WP_034763476.1 or WP_051321599.1 | -
AGM3PApp: N-Acetyl-D-glucosamine(anhydrous)N-Acetylmuramyl-tripeptide amidase (periplasm) | N-Acetyl-D-glucosamine(anhydrous)N-Acetylmuramyl-tripeptide + H2O -> L-alanine-D-glutamate-meso-2,6-diaminoheptanedioate + N-Acetyl-D-glucosamine(anhydrous)N-Acetylmuramic acid | periplasm | - | WP_027390172.1 | -
3PEPTabcpp: Tripeptide (LalaDgluMdap) transport via ABC system (periplasm) | ATP [cytosol] + H2O [cytosol] + L-alanine-D-glutamate-meso-2,6-diaminoheptanedioate [periplasm] -> L-alanine-D-glutamate-meso-2,6-diaminoheptanedioate [cytosol] + ADP [cytosol] + H+ [cytosol] + Phosphate [cytosol] | several | - | - | -
AGM3Pt2pp: GlcNAc-anhMurNAc tripeptide transport in via proton symport (periplasm) | N-Acetyl-D-glucosamine(anhydrous)N-Acetylmuramyl-tripeptide [periplasm] + H+ [periplasm] -> N-Acetyl-D-glucosamine(anhydrous)N-Acetylmuramyl-tripeptide [cytosol] + H+ [cytosol] | several | - | - | -
AGM3PA: N-Acetyl-D-glucosamine(anhydrous)N-Acetylmuramyl-tripeptide amidase | N-Acetyl-D-glucosamine(anhydrous)N-Acetylmuramyl-tripeptide + H2O -> L-alanine-D-glutamate-meso-2,6-diaminoheptanedioate + N-Acetyl-D-glucosamine(anhydrous)N-Acetylmuramic acid | cytosol | - | WP_027390172.1 | -
AGM3PH: N-Acetyl-D-glucosamine(anhydrous)N-Acetylmuramyl-tripeptide beta -1,4-N-acetylglucosaminidase | N-Acetyl-D-glucosamine(anhydrous)N-Acetylmuramyl-tripeptide + H2O -> N-Acetyl-D-glucosamine + 1,6-anhydrous-N-Acetylmuramyl-tripeptide | cytosol | - | WP_051321662.1 | -
AM3PA: Anhydrous-N-Acetylmuramyl-tripeptide amidase | 1,6-anhydrous-N-Acetylmuramyl-tripeptide + H2O -> L-alanine-D-glutamate-meso-2,6-diaminoheptanedioate + 1,6-anhydrous-N-Acetylmuramate | cytosol | - | WP_027390172.1 | -
MLDEP2pp: Murein L,D-endopeptidase (murein5px3p) (periplasm) | H2O + Two disacharide linked murein units, pentapeptide corsslinked tripeptide (A2pm->A2pm) (middle of chain) -> Two linked disacharide pentapeptide and tripeptide murein units (uncrosslinked, middle of chain) | periplasm | - | WP_027389049.1 or WP_027389634.1 or WP_051321422.1 or WP_051321659.1 | -
MLTGY2pp: Murein lytic transglycosylase (murein4p3p) (periplasm) | Two linked disacharide tetrapeptide and tripeptide murein units (uncrosslinked, middle of chain) -> N-Acetyl-D-glucosamine(anhydrous)N-Acetylmuramyl-tripeptide + N-Acetyl-D-glucosamine(anhydrous)N-Acetylmuramyl-tetrapeptide | periplasm | - | WP_027390085.1 or WP_034763476.1 or WP_051321599.1 | -

Genes: WP_027390172.1, WP_051321662.1, WP_027389049.1, WP_027389634.1, WP_051321422.1, WP_051321659.1, WP_027390085.1, WP_034763476.1, WP_051321599.1